Organism: Cinara cedri. Proteins placed by automatic annotation (unreviewed entries).

Sub-pathway: L-asparagine from L-aspartate (L-Gln route)
Step 1 of 1: asparagine synthase (glutamine-hydrolyzing) (EC 6.3.5.4). Genes: CINCED_3A000725 (A0A5E4MWW2)
  L-aspartate + L-glutamine + ATP + H2O = L-asparagine + L-glutamate + AMP + diphosphate + H(+) [RHEA:12228]

Pathway: L-asparagine biosynthesis (amino-acid biosynthesis) in Cinara cedri.
